A KEGG organism pathway
Organism: Ralstonia solanacearum PSI07 (Prokaryotes > Bacteria > Betaproteobacteria > Ralstonia)
Genes are placed on KEGG's reference pathway by orthology. The organism may not use every step.

Reaction sequence 1:
1. Uracil <=> 5,6-Dihydrouracil. 5,6-Dihydrouracil + NAD+ <=> Uracil + NADH + H+ (R00977, EC 1.3.1.1). Catalysed by dihydropyrimidine dehydrogenase (NAD+) subunit PreT: RPSI07_2142; dihydropyrimidine dehydrogenase (NAD+) subunit PreA: RPSI07_2141.
2. 5,6-Dihydrouracil <=> 3-Ureidopropionate. 5,6-Dihydrouracil + H2O <=> 3-Ureidopropionate (R02269, EC 3.5.2.2). Catalysed by dihydropyrimidinase: dht (RPSI07_2139).
3. 3-Ureidopropionate <=> beta-Alanine. 3-Ureidopropionate + H2O <=> beta-Alanine + CO2 + Ammonia (R00905, EC 3.5.1.6). Catalysed by beta-ureidopropionase / N-carbamoyl-L-amino-acid hydrolase: RPSI07_2143.
4. New starting compound: Thymine => (R)-5,6-Dihydrothymine. (R)-5,6-Dihydrothymine + NAD+ <=> Thymine + NADH + H+ (R11026, EC 1.3.1.1). Catalysed by dihydropyrimidine dehydrogenase (NAD+) subunit PreT: RPSI07_2142; dihydropyrimidine dehydrogenase (NAD+) subunit PreA: RPSI07_2141.
5. (R)-5,6-Dihydrothymine => (R)-3-Ureidoisobutyrate. (R)-5,6-Dihydrothymine + H2O <=> (R)-3-Ureidoisobutyrate (R03055, EC 3.5.2.2). Catalysed by dihydropyrimidinase: dht.
6. (R)-3-Ureidoisobutyrate => (R)-3-Amino-2-methylpropanoate. (R)-3-Ureidoisobutyrate + H2O <=> (R)-3-Amino-2-methylpropanoate + CO2 + Ammonia (R04666, EC 3.5.1.6). Catalysed by beta-ureidopropionase / N-carbamoyl-L-amino-acid hydrolase: RPSI07_2143.

Further reactions:
  Propanoyl-CoA <=> Propenoyl-CoA. Electron-transferring flavoprotein + Propanoyl-CoA <=> Reduced electron-transferring flavoprotein + Propenoyl-CoA (R04432, EC 1.3.8.1). Catalysed by butyryl-CoA dehydrogenase: RPSI07_3140.
  Propenoyl-CoA <=> 3-Hydroxypropionyl-CoA. 3-Hydroxypropionyl-CoA <=> Propenoyl-CoA + H2O (R03045, EC 4.2.1.17). Catalysed by enoyl-CoA hydratase: paaF (RPSI07_0632).
  3-Oxopropanoate => Acetyl-CoA. 3-Oxopropanoate + CoA + NAD+ <=> Acetyl-CoA + CO2 + NADH + H+ (R00705, EC 1.2.1.18, 1.2.1.27). Catalysed by malonate-semialdehyde dehydrogenase (acetylating) / methylmalonate-semialdehyde dehydrogenase: mmsA (RPSI07_mp1088), mmsA (RPSI07_mp0527).
  3-Oxopropanoate => Acetyl-CoA. 3-Oxopropanoate + CoA + NADP+ <=> Acetyl-CoA + CO2 + NADPH + H+ (R00706, EC 1.2.1.18). Catalysed by malonate-semialdehyde dehydrogenase (acetylating) / methylmalonate-semialdehyde dehydrogenase: mmsA.
  3-Oxopropanoate <=> beta-Alanine. L-Alanine + 3-Oxopropanoate <=> Pyruvate + beta-Alanine (R00907, EC 2.6.1.18). Catalysed by beta-alanine--pyruvate transaminase: RPSI07_mp1089.
  beta-Alanine <=> 3-Oxopropanoate. beta-Alanine + 2-Oxoglutarate <=> 3-Oxopropanoate + L-Glutamate (R00908, EC 2.6.1.19). Catalysed by 4-aminobutyrate aminotransferase: puuE (RPSI07_3350).
  beta-Alanine => Pantothenate. ATP + (R)-Pantoate + beta-Alanine <=> AMP + Diphosphate + Pantothenate (R02473, EC 6.3.2.1). Catalysed by pantoate--beta-alanine ligase: panC (RPSI07_1081).
  L-Aspartate => beta-Alanine. L-Aspartate <=> beta-Alanine + CO2 (R00489, EC 4.1.1.11). Catalysed by aspartate 1-decarboxylase: panD (RPSI07_0780).
  3-Aminopropanal => beta-Alanine. 3-Aminopropanal + NAD+ + H2O <=> beta-Alanine + NADH + H+ (R00904, EC 1.2.1.3). Catalysed by aldehyde dehydrogenase (NAD+): RPSI07_1122, betB (RPSI07_mp1039), RPSI07_1913.
  4-Aminobutyraldehyde => 4-Aminobutanoate. 4-Aminobutyraldehyde + NAD+ + H2O <=> 4-Aminobutanoate + NADH + H+ (R02549, EC 1.2.1.3). Catalysed by aldehyde dehydrogenase (NAD+): RPSI07_1122, betB, RPSI07_1913.

Name of this pathway: beta-Alanine metabolism - Ralstonia solanacearum PSI07
KEGG pathway rsl00410
Class: Metabolism > Metabolism of other amino acids

Modules complete in this genome:
  Pyrimidine degradation, uracil => beta-alanine, thymine => 3-aminoisobutanoate (M00046)
